Lysine degradation - Limosilactobacillus portuensis
KEGG pathway lpor00310
Organism: Limosilactobacillus portuensis (Prokaryotes > Bacteria > Bacilli > Limosilactobacillus)
Projected from a reference pathway through KEGG orthologs, so not all of it need apply to this organism.
Class: Metabolism > Amino acid metabolism

[Reactions]
* Acetoacetyl-CoA => Acetyl-CoA. 2 Acetyl-CoA <=> CoA + Acetoacetyl-CoA (R00238, EC 2.3.1.9). Catalysed by acetyl-CoA C-acetyltransferase: PRK60_09060.
* Enzyme N6-(dihydrolipoyl)lysine => Enzyme N6-(lipoyl)lysine. Enzyme N6-(dihydrolipoyl)lysine + NAD+ <=> Enzyme N6-(lipoyl)lysine + NADH + H+ (R07618, EC 1.8.1.4). Catalysed by dihydrolipoyl dehydrogenase: lpdA (PRK60_05520).
